# RNA processing > organelle machinery > post-transcriptional gene expression regulation > plastidial mRNA processing factor (SOT5)

Organism: Fragaria vesca
Source: MapMan bin assignment (PLAZA 5.0)

Genes assigned to this bin (1):
- FvH4_3g11350

Identifier: 16.11.5.10
Parent bin: RNA processing > organelle machinery > post-transcriptional gene expression regulation
